Phosphatidylinositol signaling pathway in Turnix velox

Class: Signal transduction. Proteins placed by automatic annotation (unreviewed entries).

Member. Genes: Inpp4b (TURVEL_R07593, A0A7L3LWR0)
  1D-myo-inositol 3,4-bisphosphate + H2O = 1D-myo-inositol 3-phosphate + phosphate [RHEA:43388]
Member. Genes: Inpp4a (TURVEL_R08010, A0A7L3LA22)
  1D-myo-inositol 1,3,4-trisphosphate + H2O = 1D-myo-inositol 1,3-bisphosphate + phosphate [RHEA:43392]
  1D-myo-inositol 3,4-bisphosphate + H2O = 1D-myo-inositol 3-phosphate + phosphate [RHEA:43388]
